Predicted complex CD80-DPH6
Organism: Homo sapiens
Complex Portal accession: CPX-17351

Components:
- CD80 (T-lymphocyte activation antigen CD80, UniProt P33681)
- DPH6 (Diphthine--ammonia ligase, UniProt Q7L8W6)

hu.MAP: huMAP3_01227.1
Evidence: machine learning method evidence used in automatic assertion (ECO:0008004)